Fatty acid biosynthesis in Duganella rivi

Class: Lipid metabolism. Proteins placed by automatic annotation (unreviewed entries).

Member: enoyl-[acyl-carrier-protein] reductase (NADH) (EC 1.3.1.9). Genes: fabI (GTP45_10945, A0A7X4GPP6), fabI (GTP45_14535, A0A7X4GSX2)
  a 2,3-saturated acyl-[ACP] + NAD(+) = a (2E)-enoyl-[ACP] + NADH + H(+) [RHEA:10240]
Member: beta-ketoacyl-[acyl-carrier-protein] synthase III (EC 2.3.1.180). Genes: fabH (GTP45_07380, A0A7X4KB65)
  malonyl-[ACP] + acetyl-CoA + H(+) = 3-oxobutanoyl-[ACP] + CO2 + CoA [RHEA:12080]
Member: 3-oxoacyl-[acyl-carrier-protein] reductase (EC 1.1.1.100). Genes: fabG (GTP45_07390, A0A7X4KAW7)
  a (3R)-hydroxyacyl-[ACP] + NADP(+) = a 3-oxoacyl-[ACP] + NADPH + H(+) [RHEA:17397]
Member: beta-ketoacyl-[acyl-carrier-protein] synthase I (EC 2.3.1.41); beta-ketoacyl-[acyl-carrier-protein] synthase II (EC 2.3.1.179). Genes: fabF (GTP45_07400, A0A7X4GNE0)
  a fatty acyl-[ACP] + malonyl-[ACP] + H(+) = a 3-oxoacyl-[ACP] + holo-[ACP] + CO2 [RHEA:22836]
  (9Z)-hexadecenoyl-[ACP] + malonyl-[ACP] + H(+) = 3-oxo-(11Z)-octadecenoyl-[ACP] + holo-[ACP] + CO2 [RHEA:55040]
Other members. Genes: acpP (GTP45_07395, A0A7X4KB04), GTP45_19365 (A0A7X4KD50)
